Pathway: Fatty acid biosynthesis - Dermacentor albipictus (winter tick)
KEGG pathway dalb00061
Organism: Dermacentor albipictus (winter tick) (Eukaryotes > Animals > other Arthropods > Chelicerates)
The steps and any description are KEGG's general ones. This genome's genes are matched to them by orthology.
Class: Metabolism > Lipid metabolism

[Fatty acid biosynthesis, elongation (module M00083, complete in this genome)]
(1) Acetyl-[acyl-carrier protein] + Malonyl-[acyl-carrier protein] => Acetoacetyl-[acp]. Acetyl-[acyl-carrier protein] + Malonyl-[acyl-carrier protein] <=> Acetoacetyl-[acp] + CO2 + Acyl-carrier protein (R04355, EC 2.3.1.179, 2.3.1.85). Catalysed by fatty acid synthase, animal type: 135901498, 135909727, 135910184, 135910185, 135910195, 135916602, 135916603, 135920126, 135921635, FASN1 (139048831), 139048833, 139048843, 139049280, 139049284, 139049287, 139055911; 3-oxoacyl-[acyl-carrier-protein] synthase II: 135911643.
(2) Acetoacetyl-[acp] <=> (3R)-3-Hydroxybutanoyl-[acyl-carrier protein]. (3R)-3-Hydroxybutanoyl-[acyl-carrier protein] + NADP+ <=> Acetoacetyl-[acp] + NADPH + H+ (R04533, EC 2.3.1.85, 1.1.1.-). Catalysed by fatty acid synthase, animal type: 135901498, 135909727, 135910184, 135910185, 135910195, 135916602, 135916603, 135920126, 135921635, FASN1, 139048833, 139048843, 139049280, 139049284, 139049287, 139055911; carbonyl reductase 4 / 3-oxoacyl-[acyl-carrier protein] reductase beta subunit: 135907796.
(3) (3R)-3-Hydroxybutanoyl-[acyl-carrier protein] <=> But-2-enoyl-[acyl-carrier protein]. (3R)-3-Hydroxybutanoyl-[acyl-carrier protein] <=> But-2-enoyl-[acyl-carrier protein] + H2O (R04428, EC 2.3.1.85, 4.2.1.-). Catalysed by fatty acid synthase, animal type: 135901498, 135909727, 135910184, 135910185, 135910195, 135916602, 135916603, 135920126, 135921635, FASN1, 139048833, 139048843, 139049280, 139049284, 139049287, 139055911; 3-hydroxyacyl-thioester dehydratase, animal type: 139047701.
(4) But-2-enoyl-[acyl-carrier protein] <=> Butyryl-[acp]. Butyryl-[acp] + NADP+ <=> But-2-enoyl-[acyl-carrier protein] + NADPH + H+ (R04430, EC 2.3.1.85, 1.3.1.-). Catalysed by fatty acid synthase, animal type: 135901498, 135909727, 135910184, 135910185, 135910195, 135916602, 135916603, 135920126, 135921635, FASN1, 139048833, 139048843, 139049280, 139049284, 139049287, 139055911; mitochondrial enoyl-[acyl-carrier protein] reductase / trans-2-enoyl-CoA reductase: 139060065, 139060066.
(5) Butyryl-[acp] + Malonyl-[acyl-carrier protein] => 3-Oxohexanoyl-[acp]. Butyryl-[acp] + Malonyl-[acyl-carrier protein] <=> 3-Oxohexanoyl-[acp] + CO2 + Acyl-carrier protein (R04952, EC 2.3.1.179, 2.3.1.85). Catalysed by fatty acid synthase, animal type: 135901498, 135909727, 135910184, 135910185, 135910195, 135916602, 135916603, 135920126, 135921635, FASN1, 139048833, 139048843, 139049280, 139049284, 139049287, 139055911; 3-oxoacyl-[acyl-carrier-protein] synthase II: 135911643.
(6) 3-Oxohexanoyl-[acp] <=> (3R)-3-Hydroxyhexanoyl-[acyl-carrier protein]. (3R)-3-Hydroxyhexanoyl-[acyl-carrier protein] + NADP+ <=> 3-Oxohexanoyl-[acp] + NADPH + H+ (R04953, EC 2.3.1.85, 1.1.1.-). Catalysed by fatty acid synthase, animal type: 135901498, 135909727, 135910184, 135910185, 135910195, 135916602, 135916603, 135920126, 135921635, FASN1, 139048833, 139048843, 139049280, 139049284, 139049287, 139055911; carbonyl reductase 4 / 3-oxoacyl-[acyl-carrier protein] reductase beta subunit: 135907796.
(7) (3R)-3-Hydroxyhexanoyl-[acyl-carrier protein] <=> trans-Hex-2-enoyl-[acp]. (3R)-3-Hydroxyhexanoyl-[acyl-carrier protein] <=> trans-Hex-2-enoyl-[acp] + H2O (R04954, EC 2.3.1.85, 4.2.1.-). Catalysed by fatty acid synthase, animal type: 135901498, 135909727, 135910184, 135910185, 135910195, 135916602, 135916603, 135920126, 135921635, FASN1, 139048833, 139048843, 139049280, 139049284, 139049287, 139055911; 3-hydroxyacyl-thioester dehydratase, animal type: 139047701.
(8) trans-Hex-2-enoyl-[acp] <=> Hexanoyl-[acp]. Hexanoyl-[acp] + NADP+ <=> trans-Hex-2-enoyl-[acp] + NADPH + H+ (R04956, EC 2.3.1.85, 1.3.1.-). Catalysed by fatty acid synthase, animal type: 135901498, 135909727, 135910184, 135910185, 135910195, 135916602, 135916603, 135920126, 135921635, FASN1, 139048833, 139048843, 139049280, 139049284, 139049287, 139055911; mitochondrial enoyl-[acyl-carrier protein] reductase / trans-2-enoyl-CoA reductase: 139060065, 139060066.
(9) Hexanoyl-[acp] + Malonyl-[acyl-carrier protein] => 3-Oxooctanoyl-[acp]. Hexanoyl-[acp] + Malonyl-[acyl-carrier protein] <=> 3-Oxooctanoyl-[acp] + CO2 + Acyl-carrier protein (R04957, EC 2.3.1.179, 2.3.1.85). Catalysed by fatty acid synthase, animal type: 135901498, 135909727, 135910184, 135910185, 135910195, 135916602, 135916603, 135920126, 135921635, FASN1, 139048833, 139048843, 139049280, 139049284, 139049287, 139055911; 3-oxoacyl-[acyl-carrier-protein] synthase II: 135911643.
(10) 3-Oxooctanoyl-[acp] <=> (3R)-3-Hydroxyoctanoyl-[acyl-carrier protein]. (3R)-3-Hydroxyoctanoyl-[acyl-carrier protein] + NADP+ <=> 3-Oxooctanoyl-[acp] + NADPH + H+ (R04536, EC 2.3.1.85, 1.1.1.-). Catalysed by fatty acid synthase, animal type: 135901498, 135909727, 135910184, 135910185, 135910195, 135916602, 135916603, 135920126, 135921635, FASN1, 139048833, 139048843, 139049280, 139049284, 139049287, 139055911; carbonyl reductase 4 / 3-oxoacyl-[acyl-carrier protein] reductase beta subunit: 135907796.
(11) (3R)-3-Hydroxyoctanoyl-[acyl-carrier protein] <=> trans-Oct-2-enoyl-[acp]. (3R)-3-Hydroxyoctanoyl-[acyl-carrier protein] <=> trans-Oct-2-enoyl-[acp] + H2O (R04537, EC 2.3.1.85, 4.2.1.-). Catalysed by fatty acid synthase, animal type: 135901498, 135909727, 135910184, 135910185, 135910195, 135916602, 135916603, 135920126, 135921635, FASN1, 139048833, 139048843, 139049280, 139049284, 139049287, 139055911; 3-hydroxyacyl-thioester dehydratase, animal type: 139047701.
(12) trans-Oct-2-enoyl-[acp] <=> Octanoyl-[acp]. Octanoyl-[acp] + NADP+ <=> trans-Oct-2-enoyl-[acp] + NADPH + H+ (R04959, EC 2.3.1.85, 1.3.1.-). Catalysed by fatty acid synthase, animal type: 135901498, 135909727, 135910184, 135910185, 135910195, 135916602, 135916603, 135920126, 135921635, FASN1, 139048833, 139048843, 139049280, 139049284, 139049287, 139055911; mitochondrial enoyl-[acyl-carrier protein] reductase / trans-2-enoyl-CoA reductase: 139060065, 139060066.
(13) Octanoyl-[acp] + Malonyl-[acyl-carrier protein] => 3-Oxodecanoyl-[acp]. Octanoyl-[acp] + Malonyl-[acyl-carrier protein] <=> 3-Oxodecanoyl-[acp] + CO2 + Acyl-carrier protein (R04960, EC 2.3.1.179, 2.3.1.85). Catalysed by fatty acid synthase, animal type: 135901498, 135909727, 135910184, 135910185, 135910195, 135916602, 135916603, 135920126, 135921635, FASN1, 139048833, 139048843, 139049280, 139049284, 139049287, 139055911; 3-oxoacyl-[acyl-carrier-protein] synthase II: 135911643.
(14) 3-Oxodecanoyl-[acp] <=> (3R)-3-Hydroxydecanoyl-[acyl-carrier protein]. (3R)-3-Hydroxydecanoyl-[acyl-carrier protein] + NADP+ <=> 3-Oxodecanoyl-[acp] + NADPH (R04534, EC 2.3.1.85, 1.1.1.-). Catalysed by fatty acid synthase, animal type: 135901498, 135909727, 135910184, 135910185, 135910195, 135916602, 135916603, 135920126, 135921635, FASN1, 139048833, 139048843, 139049280, 139049284, 139049287, 139055911; carbonyl reductase 4 / 3-oxoacyl-[acyl-carrier protein] reductase beta subunit: 135907796.
(15) (3R)-3-Hydroxydecanoyl-[acyl-carrier protein] <=> trans-Dec-2-enoyl-[acp]. (3R)-3-Hydroxydecanoyl-[acyl-carrier protein] <=> trans-Dec-2-enoyl-[acp] + H2O (R04535, EC 2.3.1.85, 4.2.1.-). Catalysed by fatty acid synthase, animal type: 135901498, 135909727, 135910184, 135910185, 135910195, 135916602, 135916603, 135920126, 135921635, FASN1, 139048833, 139048843, 139049280, 139049284, 139049287, 139055911; 3-hydroxyacyl-thioester dehydratase, animal type: 139047701.
(16) trans-Dec-2-enoyl-[acp] <=> Decanoyl-[acp]. Decanoyl-[acp] + NADP+ <=> trans-Dec-2-enoyl-[acp] + NADPH + H+ (R04962, EC 2.3.1.85, 1.3.1.-). Catalysed by fatty acid synthase, animal type: 135901498, 135909727, 135910184, 135910185, 135910195, 135916602, 135916603, 135920126, 135921635, FASN1, 139048833, 139048843, 139049280, 139049284, 139049287, 139055911; mitochondrial enoyl-[acyl-carrier protein] reductase / trans-2-enoyl-CoA reductase: 139060065, 139060066.
(17) Decanoyl-[acp] + Malonyl-[acyl-carrier protein] => 3-Oxododecanoyl-[acp]. Decanoyl-[acp] + Malonyl-[acyl-carrier protein] <=> 3-Oxododecanoyl-[acp] + CO2 + Acyl-carrier protein (R04963, EC 2.3.1.179, 2.3.1.85). Catalysed by fatty acid synthase, animal type: 135901498, 135909727, 135910184, 135910185, 135910195, 135916602, 135916603, 135920126, 135921635, FASN1, 139048833, 139048843, 139049280, 139049284, 139049287, 139055911; 3-oxoacyl-[acyl-carrier-protein] synthase II: 135911643.
(18) 3-Oxododecanoyl-[acp] <=> (3R)-3-Hydroxydodecanoyl-[acyl-carrier protein]. (3R)-3-Hydroxydodecanoyl-[acyl-carrier protein] + NADP+ <=> 3-Oxododecanoyl-[acp] + NADPH + H+ (R04964, EC 2.3.1.85, 1.1.1.-). Catalysed by fatty acid synthase, animal type: 135901498, 135909727, 135910184, 135910185, 135910195, 135916602, 135916603, 135920126, 135921635, FASN1, 139048833, 139048843, 139049280, 139049284, 139049287, 139055911; carbonyl reductase 4 / 3-oxoacyl-[acyl-carrier protein] reductase beta subunit: 135907796.
(19) (3R)-3-Hydroxydodecanoyl-[acyl-carrier protein] <=> trans-Dodec-2-enoyl-[acp]. (3R)-3-Hydroxydodecanoyl-[acyl-carrier protein] <=> trans-Dodec-2-enoyl-[acp] + H2O (R04965, EC 2.3.1.85, 4.2.1.-). Catalysed by fatty acid synthase, animal type: 135901498, 135909727, 135910184, 135910185, 135910195, 135916602, 135916603, 135920126, 135921635, FASN1, 139048833, 139048843, 139049280, 139049284, 139049287, 139055911; 3-hydroxyacyl-thioester dehydratase, animal type: 139047701.
(20) trans-Dodec-2-enoyl-[acp] <=> Dodecanoyl-[acyl-carrier protein]. Dodecanoyl-[acyl-carrier protein] + NADP+ <=> trans-Dodec-2-enoyl-[acp] + NADPH + H+ (R04725, EC 2.3.1.85, 1.3.1.-). Catalysed by fatty acid synthase, animal type: 135901498, 135909727, 135910184, 135910185, 135910195, 135916602, 135916603, 135920126, 135921635, FASN1, 139048833, 139048843, 139049280, 139049284, 139049287, 139055911; mitochondrial enoyl-[acyl-carrier protein] reductase / trans-2-enoyl-CoA reductase: 139060065, 139060066.
(21) Dodecanoyl-[acyl-carrier protein] + Malonyl-[acyl-carrier protein] => 3-Oxotetradecanoyl-[acp]. Dodecanoyl-[acyl-carrier protein] + Malonyl-[acyl-carrier protein] <=> 3-Oxotetradecanoyl-[acp] + CO2 + Acyl-carrier protein (R04726, EC 2.3.1.179, 2.3.1.85). Catalysed by fatty acid synthase, animal type: 135901498, 135909727, 135910184, 135910185, 135910195, 135916602, 135916603, 135920126, 135921635, FASN1, 139048833, 139048843, 139049280, 139049284, 139049287, 139055911; 3-oxoacyl-[acyl-carrier-protein] synthase II: 135911643.
(22) 3-Oxotetradecanoyl-[acp] <=> (3R)-3-Hydroxytetradecanoyl-[acyl-carrier protein]. (3R)-3-Hydroxytetradecanoyl-[acyl-carrier protein] + NADP+ <=> 3-Oxotetradecanoyl-[acp] + NADPH + H+ (R04566, EC 2.3.1.85, 1.1.1.-). Catalysed by fatty acid synthase, animal type: 135901498, 135909727, 135910184, 135910185, 135910195, 135916602, 135916603, 135920126, 135921635, FASN1, 139048833, 139048843, 139049280, 139049284, 139049287, 139055911; carbonyl reductase 4 / 3-oxoacyl-[acyl-carrier protein] reductase beta subunit: 135907796.
(23) (3R)-3-Hydroxytetradecanoyl-[acyl-carrier protein] <=> trans-Tetradec-2-enoyl-[acp]. (3R)-3-Hydroxytetradecanoyl-[acyl-carrier protein] <=> trans-Tetradec-2-enoyl-[acp] + H2O (R04568, EC 2.3.1.85, 4.2.1.-). Catalysed by fatty acid synthase, animal type: 135901498, 135909727, 135910184, 135910185, 135910195, 135916602, 135916603, 135920126, 135921635, FASN1, 139048833, 139048843, 139049280, 139049284, 139049287, 139055911; 3-hydroxyacyl-thioester dehydratase, animal type: 139047701.
(24) trans-Tetradec-2-enoyl-[acp] <=> Tetradecanoyl-[acp]. Tetradecanoyl-[acp] + NADP+ <=> trans-Tetradec-2-enoyl-[acp] + NADPH + H+ (R04967, EC 2.3.1.85, 1.3.1.-). Catalysed by fatty acid synthase, animal type: 135901498, 135909727, 135910184, 135910185, 135910195, 135916602, 135916603, 135920126, 135921635, FASN1, 139048833, 139048843, 139049280, 139049284, 139049287, 139055911; mitochondrial enoyl-[acyl-carrier protein] reductase / trans-2-enoyl-CoA reductase: 139060065, 139060066.
(25) Tetradecanoyl-[acp] + Malonyl-[acyl-carrier protein] => 3-Oxohexadecanoyl-[acp]. Tetradecanoyl-[acp] + Malonyl-[acyl-carrier protein] <=> 3-Oxohexadecanoyl-[acp] + CO2 + Acyl-carrier protein (R04968, EC 2.3.1.179, 2.3.1.85). Catalysed by fatty acid synthase, animal type: 135901498, 135909727, 135910184, 135910185, 135910195, 135916602, 135916603, 135920126, 135921635, FASN1, 139048833, 139048843, 139049280, 139049284, 139049287, 139055911; 3-oxoacyl-[acyl-carrier-protein] synthase II: 135911643.
(26) 3-Oxohexadecanoyl-[acp] <=> (3R)-3-Hydroxypalmitoyl-[acyl-carrier protein]. (3R)-3-Hydroxypalmitoyl-[acyl-carrier protein] + NADP+ <=> 3-Oxohexadecanoyl-[acp] + NADPH + H+ (R04543, EC 2.3.1.85, 1.1.1.-). Catalysed by fatty acid synthase, animal type: 135901498, 135909727, 135910184, 135910185, 135910195, 135916602, 135916603, 135920126, 135921635, FASN1, 139048833, 139048843, 139049280, 139049284, 139049287, 139055911; carbonyl reductase 4 / 3-oxoacyl-[acyl-carrier protein] reductase beta subunit: 135907796.
(27) (3R)-3-Hydroxypalmitoyl-[acyl-carrier protein] <=> trans-Hexadec-2-enoyl-[acp]. (3R)-3-Hydroxypalmitoyl-[acyl-carrier protein] <=> trans-Hexadec-2-enoyl-[acp] + H2O (R04544, EC 2.3.1.85, 4.2.1.-). Catalysed by fatty acid synthase, animal type: 135901498, 135909727, 135910184, 135910185, 135910195, 135916602, 135916603, 135920126, 135921635, FASN1, 139048833, 139048843, 139049280, 139049284, 139049287, 139055911; 3-hydroxyacyl-thioester dehydratase, animal type: 139047701.
(28) trans-Hexadec-2-enoyl-[acp] <=> Hexadecanoyl-[acp]. Hexadecanoyl-[acp] + NADP+ <=> trans-Hexadec-2-enoyl-[acp] + NADPH + H+ (R04970, EC 2.3.1.85, 1.3.1.-). Catalysed by fatty acid synthase, animal type: 135901498, 135909727, 135910184, 135910185, 135910195, 135916602, 135916603, 135920126, 135921635, FASN1, 139048833, 139048843, 139049280, 139049284, 139049287, 139055911; mitochondrial enoyl-[acyl-carrier protein] reductase / trans-2-enoyl-CoA reductase: 139060065, 139060066.

[Fatty acid biosynthesis, initiation (module M00082, complete in this genome)]
(1) Acetyl-CoA <=> Malonyl-CoA. ATP + Acetyl-CoA + HCO3- <=> ADP + Orthophosphate + Malonyl-CoA (R00742, EC 6.4.1.2). Catalysed by acetyl-CoA carboxylase / biotin carboxylase 1: ACC (135915819).
(2) Malonyl-CoA => Malonyl-[acyl-carrier protein]. Malonyl-CoA + Acyl-carrier protein <=> CoA + Malonyl-[acyl-carrier protein] (R01626, EC 2.3.1.39, 2.3.1.85). Catalysed by [acyl-carrier-protein] S-malonyltransferase: beg (139050002); fatty acid synthase, animal type: 135901498, 135909727, 135910184, 135910185, 135910195, 135916602, 135916603, 135920126, 135921635, FASN1, 139048833, 139048843, 139049280, 139049284, 139049287, 139055911.
(3) From the substrate of step 1: Acetyl-CoA => Acetyl-[acyl-carrier protein]. Acetyl-CoA + Acyl-carrier protein <=> CoA + Acetyl-[acyl-carrier protein] (R01624, EC 2.3.1.85). Catalysed by fatty acid synthase, animal type: 135901498, 135909727, 135910184, 135910185, 135910195, 135916602, 135916603, 135920126, 135921635, FASN1, 139048833, 139048843, 139049280, 139049284, 139049287, 139055911.
(4) Acetyl-[acyl-carrier protein] + Malonyl-[acyl-carrier protein] => Acetoacetyl-[acp]. Reaction R04355 (135901498, 135909727, 135910184, 135910185, 135910195, 135916602, 135916603, 135920126, 135921635, FASN1, 139048833, 139048843, 139049280, 139049284, 139049287, 139055911, 135911643), as in step 1 of module M00083.

[Further reactions]
* Hexadecanoic acid => Palmitoyl-CoA. ATP + Hexadecanoic acid + CoA <=> AMP + Palmitoyl-CoA + Diphosphate (R01280, EC 6.2.1.3). Catalysed by long-chain-fatty-acid---CoA ligase: Acsl (135907939), 135909416, 135909460, 135914385, 135915665, 139047746, 139047747, 139049111.
* Acyl-[acyl-carrier protein] + Malonyl-[acyl-carrier protein] => 3-Oxoacyl-[acyl-carrier protein]. Acyl-[acyl-carrier protein] + Malonyl-[acyl-carrier protein] <=> 3-Oxoacyl-[acyl-carrier protein] + CO2 + Acyl-carrier protein (R02768, EC 2.3.1.179). Catalysed by 3-oxoacyl-[acyl-carrier-protein] synthase II: 135911643.
* 3-Oxoacyl-[acyl-carrier protein] <=> (3R)-3-Hydroxyacyl-[acyl-carrier protein]. (3R)-3-Hydroxyacyl-[acyl-carrier protein] + NADP+ <=> 3-Oxoacyl-[acyl-carrier protein] + NADPH + H+ (R02767, EC 1.1.1.-). Catalysed by carbonyl reductase 4 / 3-oxoacyl-[acyl-carrier protein] reductase beta subunit: 135907796.
* (3R)-3-Hydroxyacyl-[acyl-carrier protein] <=> trans-2,3-Dehydroacyl-[acyl-carrier protein]. (3R)-3-Hydroxyacyl-[acyl-carrier protein] <=> trans-2,3-Dehydroacyl-[acyl-carrier protein] + H2O (R10208, EC 4.2.1.-). Catalysed by 3-hydroxyacyl-thioester dehydratase, animal type: 139047701.
* trans-2,3-Dehydroacyl-[acyl-carrier protein] <=> Acyl-[acyl-carrier protein]. Acyl-[acyl-carrier protein] + NADP+ <=> trans-2,3-Dehydroacyl-[acyl-carrier protein] + NADPH + H+ (R01404, EC 1.3.1.-). Catalysed by fatty acid synthase, animal type: 135901498, 135909727, 135910184, 135910185, 135910195, 135916602, 135916603, 135920126, 135921635, FASN1, 139048833, 139048843, 139049280, 139049284, 139049287, 139055911; mitochondrial enoyl-[acyl-carrier protein] reductase / trans-2-enoyl-CoA reductase: 139060065, 139060066.
* Hexadecanoyl-[acp] + Malonyl-[acyl-carrier protein] => 3-Oxostearoyl-[acp]. Hexadecanoyl-[acp] + Malonyl-[acyl-carrier protein] <=> 3-Oxostearoyl-[acp] + Acyl-carrier protein + CO2 (R07762, EC 2.3.1.179). Catalysed by 3-oxoacyl-[acyl-carrier-protein] synthase II: 135911643.
* Tetradecanoyl-[acp] => Tetradecanoic acid. Tetradecanoyl-[acp] + H2O <=> Acyl-carrier protein + Tetradecanoic acid (R08159, EC 3.1.2.14). Catalysed by fatty acid synthase, animal type: 135901498, 135909727, 135910184, 135910185, 135910195, 135916602, 135916603, 135920126, 135921635, FASN1, 139048833, 139048843, 139049280, 139049284, 139049287, 139055911.
* Hexadecanoyl-[acp] => Hexadecanoic acid. Hexadecanoyl-[acp] + H2O <=> Acyl-carrier protein + Hexadecanoic acid (R01706, EC 2.3.1.85). Catalysed by fatty acid synthase, animal type: 135901498, 135909727, 135910184, 135910185, 135910195, 135916602, 135916603, 135920126, 135921635, FASN1, 139048833, 139048843, 139049280, 139049284, 139049287, 139055911.
* Malonyl-CoA + Acetyl-CoA => Long-chain fatty acid. Acetyl-CoA + n Malonyl-CoA + 2n NADPH + 2n H+ <=> Long-chain fatty acid + n CO2 + 2n NADP+ + (n+1) CoA + n H2O (R05188, EC 2.3.1.85). Catalysed by fatty acid synthase, animal type: 135901498, 135909727, 135910184, 135910185, 135910195, 135916602, 135916603, 135920126, 135921635, FASN1, 139048833, 139048843, 139049280, 139049284, 139049287, 139055911.
* Long-chain fatty acid => Long-chain acyl-CoA. ATP + Long-chain fatty acid + CoA <=> AMP + Diphosphate + Long-chain acyl-CoA (R00390, EC 6.2.1.3). Catalysed by long-chain-fatty-acid---CoA ligase: Acsl, 135909416, 135909460, 135914385, 135915665, 139047746, 139047747, 139049111.
* Malonate => Malonyl-CoA. ATP + Malonate + CoA <=> AMP + Diphosphate + Malonyl-CoA (R12300, EC 6.2.1.76, 6.2.1.-). Catalysed by malonyl-CoA/methylmalonyl-CoA synthetase: 135903145, 139054209.

[Other genes on the map]
* ND-ACP (135918343): (RefSeq) acyl carrier protein, mitochondrial isoform X2 [K03955]
* 135895772: (3R)-3-hydroxyacyl-CoA dehydrogenase-like [K13370; EC 1.1.1.62, 1.1.1.239]
* 135895780: (3R)-3-hydroxyacyl-CoA dehydrogenase-like [K13370; EC 1.1.1.62, 1.1.1.239]
* 135895784: (3R)-3-hydroxyacyl-CoA dehydrogenase-like [K13370; EC 1.1.1.62, 1.1.1.239]
* 135895805: (3R)-3-hydroxyacyl-CoA dehydrogenase-like [K13370; EC 1.1.1.62, 1.1.1.239]
* 135895811: (3R)-3-hydroxyacyl-CoA dehydrogenase-like [K13370; EC 1.1.1.62, 1.1.1.239]
* 135901822: (3R)-3-hydroxyacyl-CoA dehydrogenase-like isoform X1 [K13370; EC 1.1.1.62, 1.1.1.239]
* 135901861: (3R)-3-hydroxyacyl-CoA dehydrogenase-like [K13370; EC 1.1.1.62, 1.1.1.239]
* 135901862: (3R)-3-hydroxyacyl-CoA dehydrogenase-like [K13370; EC 1.1.1.62, 1.1.1.239]
* 135901863: (3R)-3-hydroxyacyl-CoA dehydrogenase-like [K13370; EC 1.1.1.62, 1.1.1.239]
* 135903111: (3R)-3-hydroxyacyl-CoA dehydrogenase-like [K13370; EC 1.1.1.62, 1.1.1.239]
* 135903115: (3R)-3-hydroxyacyl-CoA dehydrogenase-like [K13370; EC 1.1.1.62, 1.1.1.239]
* 135907851: (3R)-3-hydroxyacyl-CoA dehydrogenase-like [K13370; EC 1.1.1.62, 1.1.1.239]
* 135909910: (3R)-3-hydroxyacyl-CoA dehydrogenase-like [K13370; EC 1.1.1.62, 1.1.1.239]
* 135909942: estradiol 17-beta-dehydrogenase 8-like [K13370; EC 1.1.1.62, 1.1.1.239]
* 135909955: (3R)-3-hydroxyacyl-CoA dehydrogenase-like [K13370; EC 1.1.1.62, 1.1.1.239]
* 135914808: (3R)-3-hydroxyacyl-CoA dehydrogenase-like [K13370; EC 1.1.1.62, 1.1.1.239]
* 135915039: (3R)-3-hydroxyacyl-CoA dehydrogenase-like [K13370; EC 1.1.1.62, 1.1.1.239]
* 135919433: (3R)-3-hydroxyacyl-CoA dehydrogenase-like isoform X1 [K13370; EC 1.1.1.62, 1.1.1.239]
* 135919949: (3R)-3-hydroxyacyl-CoA dehydrogenase-like [K13370; EC 1.1.1.62, 1.1.1.239]
* 139049637: (3R)-3-hydroxyacyl-CoA dehydrogenase-like [K13370; EC 1.1.1.62, 1.1.1.239]
* 139049639: (3R)-3-hydroxyacyl-CoA dehydrogenase-like [K13370; EC 1.1.1.62, 1.1.1.239]
* 139051557: (3R)-3-hydroxyacyl-CoA dehydrogenase-like [K13370; EC 1.1.1.62, 1.1.1.239]
* 139052509: estradiol 17-beta-dehydrogenase 8-like [K13370; EC 1.1.1.62, 1.1.1.239]
* 139054733: (3R)-3-hydroxyacyl-CoA dehydrogenase-like [K13370; EC 1.1.1.62, 1.1.1.239]

[Modules complete in this genome]
* beta-Oxidation, acyl-CoA synthesis (M00086)
* Fatty acid biosynthesis, initiation (M00082)
* Fatty acid biosynthesis, elongation (M00083)
* Fatty acid biosynthesis in mitochondria, animals (M00873)
